Organism: Musa balbisiana
Source: MbalbisianaCyc enzyme list, placed on PMN pathways by enzyme name (computationally predicted pathway/genome database)

Reactions in order:
1. GTP + H2O => H+ + formate + 7,8-dihydroneopterin 3'-triphosphate (EC 3.5.4.16)
   enzyme: GTP cyclohydrolase I, encoded by ITC1587_BCHR11_G33373, ITC1587_BCHR8_G21555, ITC1587_BCHR8_G22206
2. 7,8-dihydroneopterin 3'-triphosphate + H2O => H+ + 7,8-dihydroneopterin 3'-phosphate + diphosphate (EC 3.6.1.67)
   no enzyme is linked to this step in the database
3. 7,8-dihydroneopterin 3'-phosphate + H2O => D-erythro-7,8-dihydroneopterin + phosphate (EC 3.6.1)
   no enzyme is linked to this step in the database
4. D-erythro-7,8-dihydroneopterin => glycolaldehyde + 6-(hydroxymethyl)-7,8-dihydropterin (EC 4.1.2.25)
   enzyme: dihydroneopterin aldolase, encoded by ITC1587_BCHR9_G28150, ITC1587_BCHR6_G16622
5. 6-(hydroxymethyl)-7,8-dihydropterin + ATP => H+ + (7,8-dihydropterin-6-yl)methyl diphosphate + AMP (EC 2.7.6.3)
   enzyme: 2-amino-4-hydroxy-6-hydroxymethyldihydropteridine diphosphokinase, encoded by ITC1587_BCHR9_G25829
6. chorismate + L-glutamine => 4-amino-4-deoxychorismate + L-glutamate (EC 2.6.1.85)
   enzyme: 4-amino-4-deoxychorismate synthase, encoded by ITC1587_BCHR3_G05659
7. 4-amino-4-deoxychorismate => H+ + 4-aminobenzoate + pyruvate (EC 4.1.3.38)
   enzyme: aminodeoxychorismate lyase, encoded by ITC1587_BCHR10_G28377, ITC1587_BCHR7_G19546
8. (7,8-dihydropterin-6-yl)methyl diphosphate + 4-aminobenzoate => 7,8-dihydropteroate + diphosphate (EC 2.5.1.15)
   enzyme: dihydropteroate synthase, encoded by ITC1587_BCHR9_G25829
   follows step 5
9. L-glutamate + 7,8-dihydropteroate + ATP => H+ + 7,8-dihydrofolate monoglutamate + phosphate + ADP (EC 6.3.2.12)
   enzyme: dihydrofolate synthetase, encoded by ITC1587_BCHR10_G30201
10. a 7,8-dihydrofolate + NADPH + H+ => a tetrahydrofolate + NADP+ (EC 1.5.1.3)
   enzyme: dihydrofolate reductase, encoded by ITC1587_BCHR10_G28624, ITC1587_BCHR2_G04356, ITC1587_BCHR2_G04357, ITC1587_BCHR3_G05760, ITC1587_BCHR7_G19736
11. a tetrahydrofolate + L-glutamate + ATP => a tetrahydrofolate + ADP + phosphate (EC 6.3.2.17)
   enzyme: folylpoly-alpha-glutamate synthetase, encoded by ITC1587_BCHR6_G18271, ITC1587_BCHR1_G01019, ITC1587_BCHR9_G25379
12. 5,6,7,8-tetrahydrofolate + L-glutamate + ATP => 2 H+ + THF-L-glutamate + ADP + phosphate (EC 6.3.2.17)
   enzyme: Tetrahydrofolate synthase, encoded by ITC1587_BCHR6_G18271, ITC1587_BCHR1_G01019
   follows step 10
13. UDP-α-D-glucose + 4-aminobenzoate => p-aminobenzoate-β-D-glucopyranosyl ester + UDP
   no enzyme is linked to this step in the database
   follows step 7
14. a 5,10-methenyltetrahydrofolate + H2O <=> an N10-formyltetrahydrofolate + H+ (EC 3.5.4.9)
   enzyme: methenyltetrahydrofolate cyclohydrolase, encoded by ITC1587_BCHR4_G08661, ITC1587_BCHR1_G00683, ITC1587_BCHR1_G01627, ITC1587_BCHR8_G24981, ITC1587_BCHR1_G02491
15. an N10-formyltetrahydrofolate + ADP + phosphate <=> a tetrahydrofolate + ATP + formate (EC 6.3.4.3)
   enzyme: formate:tetrahydropteroylpolyglutamate ligase, encoded by ITC1587_BCHR10_G31494

Genes (24): ITC1587_BCHR11_G33373, ITC1587_BCHR8_G21555, ITC1587_BCHR8_G22206, ITC1587_BCHR9_G28150, ITC1587_BCHR6_G16622, ITC1587_BCHR9_G25829, ITC1587_BCHR3_G05659, ITC1587_BCHR10_G28377, ITC1587_BCHR7_G19546, ITC1587_BCHR10_G30201, ITC1587_BCHR10_G28624, ITC1587_BCHR2_G04356, ITC1587_BCHR2_G04357, ITC1587_BCHR3_G05760, ITC1587_BCHR7_G19736, ITC1587_BCHR6_G18271, ITC1587_BCHR1_G01019, ITC1587_BCHR9_G25379, ITC1587_BCHR4_G08661, ITC1587_BCHR1_G00683, ITC1587_BCHR1_G01627, ITC1587_BCHR8_G24981, ITC1587_BCHR1_G02491, ITC1587_BCHR10_G31494

This is the pathway tetrahydrofolate biosynthesis II

Identifier: PWY-3742
Pathway class: Folate Biosynthesis
Evidence in the reference record: computational

Summary (from the reference record of this pathway):
General information: Tetrahydrofolate (vitamin B9) and its derivatives, commonly termed folates, are vital cofactors for enzymes mediating one-carbon-transfer reactions [PMID 9190084] [PMID 10785666]. Folates are involved in a wide range of key metabolic functions including the biosynthesis of methionine, purines, thymidylate and panthotenate. In plants folates are also involved in photorespiration, amino acid metabolism and chloroplastic protein biosynthesis [PMID 11960743] [PMID 12644692]. The fluxes through C1 pathways mediated by folates are especially high for methylated compounds such as the secondary metabolites lignin, alkaloids and betaines and for primary metabolites such as choline, pectine and chlorophyll [PMID 11337394]. Although the biosynthetic steps in microbial folate biosynthesis essentially mirror the plant variant several differences are noteworthy. In contrast to the bacteria pathway (superpathway of tetrahydrofolate biosynthesis and salvage) which predominantly takes place in the cytosol, the plant variant of tetrahydrofolate biosynthesis is split between three subcellular compartments [PMID 11960743]. Several plant enzymes involved in the tetrahydrofolate biosynthesis differ from their microbial counterparts with regard to functionality, regulation and composition [PMID 9190084] [PMID 14745019] [PMID 15500462]. Plants prefer the polyglutamylated forms of folates (compare folate polyglutamylation, folate polyglutamylation II) since the turnover rate of those compounds is markedly increased [PMID 9190084] and meets the high demands for folates as observed in plants [PMID 11960743]. In addition the conjugated forms of folate facilitate the retention of the vitamin within the cell and its subcellular compartments [PMID 1916088]. Bacteria, fungi, and plants synthesize folates de novo, but humans are unable to synthesize folate and need a dietary supply. Lack of folate is the most serious vitamin deficiency decease for humans and results in reduced DNA synthesis and cell division rate. Folates are, to a varying degree, all unstable, due to the oxidative cleavage into pteridine and pPABA glutamate moieties which is additionally promoted by light. The high demand for folate in fundamental metabolic processes and their chemical susceptibility to oxygen and light may be part of the difficulties to prevent folate deficiency even in highly developed countries and has aroused intensive research to genetically engineer the folate biosynthetic pathway. Special information: Folates are tripartite molecules and are made up of pterin, p-aminobenzoate (pABA) and glutamate moieties. In plants the pterin moiety is formed from GTP in the cytosol, which couples to pABA (synthesized in plastids) in mitochondria followed by subsequent glutamylation and reduction steps which may take place in cytosol, mitochondria and plastids [PMID 11960743] [PMID 11752472]. The one-carbon units are either attached to the N-5 of the pterin moiety, to the N-10 of the pAPA moiety or are brigded in between those two (e.g. 5,10-methenyl or methylene-THF). Increased efforts in research to unravel the plant folate biosynthesis have recently resulted in the cloning of the missing plant enzymes - aminodeoxychorismate synthase (ADCS) [PMID 14745019], aminodeoxychorismate lyase (ADC lyase) [PMID 15500462] and dihydroneopterin aldolase (DHN aldolase) [PMID 15107504] [PMID 15165863]completing the enzymatic steps in folate biosynthesis. In the pABA branch a reaction unique to plants has been identified, which reversibly converts pABA to its glucose ester by a cytosolic glucosyltransferase. It has been shown that most of the pAPA in plants exists as glucose ester. Although the physiological function of this reaction remains to be elucidated the glucose ester was proposed to be involved in storage and transportation processes of pAPA [PMID 12668665]. The complete set of folate enzymes is only present in mitochondria. However, the recent discovery that folylpolyglutamate synthases are present in cytosol, mitochondria and plastids with each of them encoded by a different gene in Arabidopsis thaliana [PMID 11752472] points to the fact that at least parts of the pathway can be carried out independently in those compartments. Interestingly, the enzyme hydrolyzing the polyglutamylated folates (γ-glutamyl hydrolase) has been found to be an extracellular enzyme in plants [PMID 8912628]. Consequently, the transport and exact conversion of folates and their derivatives within the different cell compartments and their regulation pattern remains to be clarified before successfully attempting the endeavor to genetically engineer this pathway.
